# Penicillin and cephalosporin biosynthesis - Thiocapsa bogorovii
KEGG pathway tbog00311
Organism: Thiocapsa bogorovii (Prokaryotes > Bacteria > other Gammaproteobacteria > Thiocapsa)
Genes are placed on KEGG's reference pathway by orthology. The organism may not use every step.
Class: Metabolism > Biosynthesis of other secondary metabolites

Penicillins (Penams) and cephalosporins (cephems) are beta-lactam antibiotics containing 6-aminopenicillanate (6-APA) and 7-aminocephalosporanate (7-ACA) nuclei, respectively. 6-APA and 7-ACA are key intermediates for a variety of semisynthetic penicillin and cephalosporin derivatives. Penicillins are produced only by fungi, while cephalosporins (including cephamycins) are produced by fungi and bacteria. Both antibiotics are synthesized from L-2-aminoadipate, L-cysteine and L-valine through a common pathway. It starts with the condensation of these three amino acids by the non-ribosomal peptide synthetase to form the tripeptide delta-(L-2-aminoadipyl)-L-cysteinyl-D-valine (ACV). The linear ACV tripeptide is then converted to bicyclic isopenicillin N by isopenicillin N synthase, in which the beta-lactam ring is formed. Isopenicillin N is the branch point of penicillin and cephalosporin pathways.

Reactions:
- Cephalosporin C => Deacetylcephalosporin C. Cephalosporin C + H2O <=> Deacetylcephalosporin C + Acetate (R03062, EC 3.1.1.41). Catalysed by cephalosporin-C deacetylase: LT988_22770.
- Penicillin => 6-Aminopenicillanate. Penicillin + H2O <=> Carboxylate + 6-Aminopenicillanate (R02170, EC 3.5.1.11). Catalysed by penicillin G amidase: LT988_07470, LT988_13380.
- Penicillin => Penicilloic acid. Penicillin + H2O <=> Penicilloic acid (R06363, EC 3.5.2.6). Catalysed by beta-lactamase class A: bla (LT988_14365).
